L-cysteine biosynthesis in Entomobacter blattae

Class: Amino-acid biosynthesis. Proteins placed by automatic annotation (unreviewed entries).

Sub-pathway: L-cysteine from L-serine
Step 1 of 2: serine O-acetyltransferase (EC 2.3.1.30). Genes: cysE (JGUZn3_09350, A0A7H1NQV7)
  L-serine + acetyl-CoA = O-acetyl-L-serine + CoA [RHEA:24560]
